not assigned > not annotated (part 2 of 3)
Arabidopsis thaliana, MapMan bin assignment (Mercator4 X4, Ensembl Plants 39)

Identifier: 35.2
Parent bin: not assigned

Genes assigned to this bin, continued:
AT5G27290, AT5G22310, AT2G40745, AT1G53345, AT1G62690, AT4G16024, AT1G27270, AT4G23970, AT2G35605, AT2G20595, AT4G26810, AT5G01230, AT5G01800, AT1G16960, AT2G11623, AT5G43240, AT4G04925, AT5G28950, AT2G19802, AT5G45660, AT4G39745, AT3G24600, AT2G25169, AT3G04830, AT1G07220,
AT1G09740, AT4G34150, AT4G30780, AT3G21400, AT2G33300, AT3G04310, AT3G17626, AT2G17080, AT5G03460, AT4G12540, AT2G02640, AT2G34100, AT3G06778, AT5G08005, AT4G30630, NIP1, AT4G00070, AT3G53065, AT2G31130, AT5G64180, AT1G20990, AT2G22620, AT3G04184, AT3G09670, AT2G02795,
AT2G15560, AT5G67490, AT5G49400, AT5G01780, AT2G28725, AT5G12280, AT3G22436, AT1G31620, AT2G40630, AT4G06526, AT2G21385, AT1G20405, AT2G20390, AT5G04460, TRM6, AT2G20830, AT4G17960, AT1G48980, AT2G14110, AT5G23575, AT1G34827, AT2G10608, AT5G18920, AT2G32550, AT1G48190,
AT3G05250, AT1G10000, AT4G09520, AT1G77350, AT5G54410, AT3G01325, AT1G44940, AT1G05280, AGL41, AT3G44950, AT4G28170, AT3G61100, AT1G11220, AT3G18700, AT1G32928, AT5G57400, AT2G30480, SUO, AT4G10080, AT3G02420, AT2G37810, AT5G19340, AT5G15843, AT3G01170, GRP-3,
AT4G38300, AT5G18420, AT1G25375, AT5G59960, AT1G02965, AT5G38170, AT3G42870, WIH3, AT4G10140, AT1G50670, AT5G66550, AT3G25590, AT5G61997, AT2G41445, MEE44, AT3G22183, AT5G17460, AT2G41730, AT1G50160, AT4G23882, AT1G19394, AT5G11430, AT5G07640, AT3G42725, AT5G03450,
AT4G39190, AT5G18510, AT1G55365, AT4G31360, AT5G59210, AT5G19960, AT1G04890, AT5G64400, AT3G20220, AT2G25625, AT1G16850, AT2G14775, AT5G52410, AT4G30050, AT1G45403, AT1G19020, AT5G50090, AT1G77932, AT2G45990, AT5G43185, AT5G27893, AT3G23080, AT2G36835, AT1G10020, AT4G24026,
AT5G60380, AT5G34905, AT3G05685, AT1G04490, AT5G34887, AT3G52390, AT2G15025, AT5G49525, AT3G26742, AT5G66230, AT1G28190, AT3G52240, AT5G57760, AT3G56290, AT2G27280, AT5G14970, AT2G07669, AT4G22250, AT3G02370, AT3G49645, AT4G00090, AT3G07790, AT5G28350, AT5G37440, AT2G41020,
AT1G27150, AT2G15730, AT2G06904, AT3G63095, AT4G05240, AT4G01920, AT1G68935, AT3G32150, AT4G15990, AT3G48710, AT5G01090, AT1G68080, AT3G61930, AT4G05070, AT1G30755, AT5G11760, AT1G66510, AT5G52220, AT5G57345, AT5G14440, AT2G32240, AT2G20500, AT2G14692, AT1G07050, AT2G30680,
AT1G64255, AT1G51915, AT4G24430, AT2G35790, AT3G52105, AT1G12020, AT2G19350, AT1G04290, AT3G46020, AT5G64230, AT1G27020, AT4G37860, AT4G17940, AT1G15030, AT5G11000, AT5G14890, AT4G23840, AT5G22190, AT3G52480, AT5G45310, AT3G22070, AT4G15150, AT1G80245, AT3G61370, AT2G17070,
AT5G01017, DDI1, AT5G11090, AT5G42010, AT1G15590, AT2G20873, AT2G26340, AT3G09130, AT4G19150, AT5G26622, AT2G06105, AT3G27350, AT1G23985, AT4G19645, AT2G43465, AT3G12650, AT5G05240, AT5G05735, AT5G52710, AT2G15830, AT3G15940, AT3G26800, emb1967, AT3G05080, AT3G32190,
AT5G43770, TPR9, AT1G10820, AT1G02160, AT3G03700, AT5G41390, AT3G15359, AT4G12890, AT2G22905, AT3G13780, AT4G20935, AT3G55860, AT4G32820, AT1G25400, AT1G63830, AT1G79150, AT1G34350, AT5G48830, AT3G02555, AT4G40020, AT4G08240, AT2G19320, AT1G16515, AT3G09970, AT2G37960,
AT5G62130, AT3G01940, AT1G33102, AT2G02026, AT3G19663, AT1G68585, AT4G26380, AT1G26290, AT4G17760, AT2G07806, AT3G09580, AT1G76770, AT3G32960, AT2G31480, AT3G14595, AT4G10290, AT1G45223, AT4G10970, AT3G10930, AT1G02405, AT3G15910, AT3G07425, AT4G10220, AT4G14000, AT4G38060,
AT4G20030, AT5G16380, GLC, AT3G28820, AT2G16586, AT1G05060, AT2G32160, AT2G39870, AT5G58200, AT5G60350, AT3G59870, AT5G26850, AT4G14530, AT5G39520, MDP40, AT1G72270, AT5G36661, AT4G36170, AT1G79660, AT1G34042, AT5G49920, AT4G27510, AT5G17650, AT1G11210, AT4G17505,
AT5G62550, AT1G70640, AT3G28216, AT5G12460, AT3G25150, AT1G47820, AT5G38310, AT4G31200, AT2G13660, AT3G09863, AT1G16650, AT2G25510, AT5G61260, AT1G51402, AT3G48346, AT5G05720, AT4G19460, AT1G49245, AT1G31520, AT3G12970, AT1G50820, AT1G52325, AT1G06137, AT2G36110, AT1G12530,
AT1G28815, AT4G11870, AT1G04625, AT3G01690, AT2G41945, AT5G16486, AT3G30845, AT3G23350, AT1G27640, AT4G17850, BBX29, AT1G35490, AT3G16220, AT1G76620, AT1G35242, AT5G02660, AT4G29690, AT4G07965, AT2G34230, AT4G07990, AT2G18920, AT3G50040, AT3G62570, AT1G48355, AT1G26720,
SGP2, AT4G28068, AT4G15420, AT3G57400, AT4G11543, AT5G53742, AT5G29613, AT3G49320, AT2G42770, AT1G62050, AT3G07273, AT1G36675, AT2G45720, AT3G12510, AT1G34320, AT1G36756, AT3G42160, AT2G28460, AT2G35900, AT3G43153, AT2G07795, AT4G32295, AT1G61562, AT3G28335, AT2G20597,
AT2G45930, AT2G16940, AT1G35255, AT4G18740, AT5G04440, AT5G18140, MEE9, AT4G21215, AT4G02489, AT1G48780, AT2G22120, AT2G26370, AT3G11600, AT2G07240, AT4G34345, AT5G22145, AT3G60150, AT1G61160, AT1G63820, AT4G01390, AT4G37483, AT3G45740, AT4G20190, HAP8, AT4G08380,
AT1G32920, TPR1, AT1G20520, AT2G33180, AT4G13266, AT1G06510, AT3G62550, AT2G44970, AT3G28770, AT1G62030, AT1G23600, AT4G09170, AT1G50790, AT5G23180, AT5G67350, SAG18, AT5G48350, AT5G17345, MOP10, AT1G51000, AT5G22270, AT4G16955, AT3G18670, AT2G34120, AT1G34822,
AT5G52390, AT5G35050, AT1G73200, AT4G25510, AT1G23790, AT2G07628, AT1G24290, AT4G01995, AT1G31990, AT5G52770, MYB60, AT4G14120, AT5G52130, AT1G53625, AT3G14170, ASG2, AT3G46860, AT5G18260, AT1G64850, AT3G62920, AT5G36980, AT3G55566, AT4G00905, AT5G11990, AT1G30250,
AT2G07825, AT5G20660, AT2G19260, IQD22, AT5G47635, AT5G41860, AT1G09980, AT1G53760, NVL, AT1G58070, AT2G47440, AT3G43110, AT2G20320, AT2G12205, AT3G27410, AT1G50750, AT2G43220, AT4G05553, ARV2, AT1G43040, MUG7, AT5G36659, AT5G64880, AT4G02850, AT3G26990,
AT3G45490, AT4G28230, AT2G41355, AT3G29240, AT5G55660, AT4G21930, AT1G15415, AT4G38260, AT1G36085, AT5G22875, AT1G30974, AT1G71080, AT3G44261, AT2G05752, AT5G58375, AT5G40980, AT3G13990, AT2G32788, AT1G47278, AT1G34440, AT2G38823, AT5G63905, AT4G22485, AT3G07510, AT3G48600,
AT5G24790, AT5G38840, AT3G45200, AT3G56220, AT1G31243, AT5G47920, AT3G57160, AT3G43490, AT3G47675, AT3G30380, AT1G72580, AT1G18180, AT5G27730, AT2G22340, AT1G13760, AT1G28265, AT5G06350, AT1G21670, AT2G22790, AT2G42640, AT4G40011, AT4G10265, AT4G37090, AT1G26160, AT3G27510,
AT3G30770, AT1G07135, AT4G33380, AT3G60700, AT4G02090, AT3G24070, AT5G44060, AT3G50200, AT5G36390, AT1G73440, AT3G43590, AT2G39975, AT1G04000, AT1G34830, AT4G08910, AT1G29179, AT2G17787, AT1G19690, AT1G09645, AT1G28395, AT4G13690, AT1G64490, AT3G03870, AT5G61950, AT3G29034,
AT3G62615, AT1G60995, AT3G23860, AT2G36650, AT5G37650, AT4G00953, AT1G43665, AT1G69340, AT5G20190, AT3G42390, AT2G04680, AT2G15780, AT5G10745, AT3G60440, AT1G34570, AT5G02480, AT5G10040, AT5G17180, AT5G40970, AT1G54930, AT4G20880, AT3G49230, AT2G30760, AT3G48980, AT5G41320,
AT5G46295, AT1G56418, AT1G34817, AT4G28405, AT1G52270, AT1G73550, AT1G27670, AT3G50550, AT2G32820, AT1G55990, AT3G06150, AT2G12935, AT3G52620, AT2G21850, AT1G65120, AT5G15265, AT5G34885, AT3G26355, AT2G40390, AT5G63040, AT1G54400, AT5G65495, AT1G74220, AT3G54970, AT2G05105,
AT5G03090, AT5G62720, ATA20, AT2G07659, AT2G14810, AT1G58242, AT2G07646, AT5G45460, AT5G27310, AT1G53285, AT3G22530, AT1G64320, AT3G46616, AT1G69760, AT4G15955, AT2G43865, AT2G47010, AT1G01355, AT1G79485, AT2G22795, AT1G14270, AT2G13126, AT2G27507, AT1G31175, AT1G35181,
AT3G01415, AT1G62935, AT2G01100, AT3G11773, AT2G03821, AT1G34815, AT2G45860, AT1G20070, AT3G52520, AT4G31270, AT4G14620, AT1G34860, AT3G23740, AT4G20520, AT5G45095, AT4G37409, AT4G39955, AT3G08670, AT3G49880, AT5G40830, AT1G76240, AT3G03272, AT3G24517, AT1G15410, AT1G09260,
AT5G36480, AT5G25940, AT3G51940, AT2G24683, AT5G54030, AT4G13440, AT1G55475, AT5G17910, AT5G62998, AT3G12955, AT1G53635, AT1G68440, AT1G68238, AT5G36960, AT2G11205, AT1G54770, AT4G17070, AT3G46380, AT1G44414, AT4G09690, AT5G40470, AT4G00670, TTN9, AT4G16850, AT2G36895,
AT3G15251, AT2G25970, AT1G29270, AT3G13480, AT1G67540, AT2G41550, AT1G58420, AT5G50335, AT1G61710, AT4G32780, AT1G23690, AT3G27490, AT4G29548, AT2G31740, AT3G49540, AT1G18197, CIP4, AT4G38650, AT3G20260, AT1G12805, AT1G17030, AT5G50565, EDA4, AT3G51100, AT2G23755,
AT2G32150, AT5G52950, AT1G33250, AT4G03410, AT3G28220, AT1G25370, AT3G13340, TRM26, AT4G34300, AT3G60300, AT5G38760, AT1G70570, AT5G49220, AT3G06085, AT3G14700, AT3G45851, AT5G55440, AT2G25590, AT4G02405, AT1G35420, AT2G15000, AT4G09965, AT5G23510, AT1G43720, AT1G11850,
AT1G62515, AT5G18630, AT5G66420, AT4G34140, AT5G06590, AT2G03320, AT3G10680, ABCI16, AT4G08230, AT1G23890, AT3G22510, AT3G56210, AT4G01985, AT1G34855, AT5G25970, AT1G34910, AT1G54300, AT3G51690, AT3G47295, AT2G35215, AT3G23190, AT4G38500, AT4G16380, AT2G09838, AT3G41762,
AT5G53330, AT1G17490, MSP2, AT1G63540, TRM19, AT4G38781, AT1G24270, AT3G46470, AT1G66245, AT5G05310, ASML2, AT1G66450, AT2G02840, AT4G19430, AT5G16950, AT4G23760, AT3G49551, AT5G54340, AT1G35895, AT5G62573, AT2G35965, AT2G01260, AT1G64870, AT1G65845, AT1G69325,
AT3G43150, AT1G80630, AT4G12510, AT5G57060, AT1G67590, AT4G03600, AT5G22820, AT5G19875, AT1G29370, AT1G10395, AT2G16019, AT4G20707, AT3G13275, AT1G67850, AT1G13540, AT5G38380, AT1G31335, AT3G01730, AT1G33780, AT1G33640, AT2G11910, AT5G03710, AT5G55650, AT1G80165, AT3G15909,
AT4G38550, AT5G66810, AT4G22360, AT3G29305, AT3G02500, AT3G30730, AT3G50560, MEI1, AT2G10450, AT4G32050, AT3G18282, AT5G32613, AT5G20100, AT3G23245, AT2G03780, AT1G43815, AT2G35070, AT4G09150, AT4G12360, AT1G69210, AT5G37715, AT3G57500, AT2G18025, AT2G13125, AT3G32904,
AT1G44030, GLYI7, AT1G80865, AT3G16040, AT1G07901, AT3G07250, AT2G26120, TRM33, AT1G03165, AT4G34290, AT1G09040, AT1G34810, AT5G44574, AT5G45170, AT1G70350, AT5G57569, AT4G08691, AT5G61940, AT2G17160, AT4G03566, AT3G43870, AT3G55240, AT1G48720, EXT3, AT2G18340,
AT1G05790, AT5G32440, AT5G09445, AT3G15395, AT4G35660, AT5G02950, AT2G43340, AT1G51530, AT1G57775, AT5G62240, AT4G23380, AT5G55770, AT3G23370, AT5G27340, AT1G49940, AT1G56090, AT3G05460, AT1G34480, AT2G27160, AT3G28760, AT1G11684, AT5G25570, AT3G63093, AT3G13370, AT3G15604,
AT1G58007, AT3G01015, AT1G29195, AT1G16840, AT3G19035, AT3G07440, AT1G30800, AT5G44470, AT2G46765, AT2G18876, AT3G63052, AT3G12540, AT3G22935, AT5G43000, AT4G01735, AT2G23100, APD4, AT3G45555, AT1G22110, AT3G17520, AT3G53320, AT5G37130, AT3G09032, AT3G61660, AT5G66010,
AT1G10530, AT1G65900, AT5G47900, AT1G55770, AT4G12580, AT1G62920, AT4G05018, AT1G10865, AT5G45480, AT1G21370, AT5G64830, AT5G62110, AT1G10410, AT4G13270, AT1G04555, AT1G19710, AT1G50830, AT2G16592, AT3G20890, AT5G08760, AT5G10946, AT5G24640, AT2G11015, AT1G62490, AT1G34850,
AT4G13577, AT4G28755, AT5G28442, AT5G63270, AT1G54420, AT5G28630, AT1G49840, AT3G06210, AT4G13550, AT4G12930, PDE331, AT4G31073, AT2G05590, AT5G40595, AT5G09876, AT1G52857, AT4G20480, AT5G03400, AT5G65580, AT3G55540, AT5G03944, AT3G53070, AT5G52800, AT5G12920, AT3G09960,
AT2G24040, AT3G56720, AT3G20850, AT4G14260, AT5G03660, AT3G50570, AT5G41109, AT3G03230, AT4G32105, AT2G11815, AT1G51020, AT2G06675, AT1G65165, AT4G01040, AT3G51750, DIP2, AT4G23620, AT2G35540, AT4G31115, AT1G51172, AT1G54410, AT3G15550, AT2G13980, AT3G07565, AT3G47836,
AT1G62790, AT1G69523, AT4G02140, AT2G07290, AT5G15260, AT4G11860, AtSec20, AT1G01730, IQD20, AT1G45248, AT3G11640, AT5G44568, AT4G34139, AT2G22155, AT5G13825, AT3G18430, AT4G08874, AT5G42290, AT1G22060, AT2G35736, AT1G65370, AT1G47657, AT3G56730, AT2G05810, AT5G09480,
AT4G34265, ENODL18, AT1G53945, AT2G17990, AT5G23690, AT5G62330, AT4G09890, AT3G19790, AT4G07350, AT1G49150, AT1G15625, AT3G19055, AT2G30985, AT1G69250, AT1G80610, AT1G21060, AT1G04140, AT5G52975, AT3G28840, AT1G36640, AT5G19151, AT5G02360, AT5G14110, AT2G14635, AT5G23520,
AT1G69900, AT3G30235, AT1G21738, AT5G24980, AT5G09976, AT5G61090, AT1G73950, AT1G17620, AT1G57540, AT2G05645, AT4G03443, AT3G52920, AT1G72170, AT2G46640, AT2G25482, AT5G64430, AT1G50690, AT5G26730, AT1G63420, AT1G23830, AT1G05291, AT1G59710, AT2G01913, AT5G36925, AT3G49770,
AT5G17360, AT1G16000, AT4G36560, AT5G22320, AT3G61480, AT3G55252, AT5G27860, AT1G11125, AT3G60590, AT2G46490, AT5G39870, ROS3, AT1G73850, AT1G50910, TRM30, AT4G39870, AT4G05030, AT4G34930, AT1G73120, AT2G33855, AT3G07530, AT1G51405, AT1G70280, AT5G15420, AT2G44380,
AT1G13160, AT2G41342, AT5G66985, AT5G46560, AT2G36560, AT1G55865, AT5G57790, AT1G10657, IQD27, AT3G46880, AT5G08400, AT5G43520, AT2G42080, AT1G11230, AT3G28980, AT4G18203, AT2G02515, AT5G50175, AT5G04933, AT5G41908, AT4G34420, AT3G43574, AT2G42865, AT3G10439, AT3G06545,
AT1G46336, AT3G15750, AT4G16980, AT1G72620, AT3G06840, AT3G07480, AT3G16120, AT3G48195, AT4G16450, AT1G11800, AT1G27000, AT3G10405, AT5G55125, AT5G59050, AT2G14160, AT1G22010, AT2G41905, AT1G67270, AT5G60980, AT5G40630, AT2G46915, AT2G21530, AT4G00342, AT1G67050, AT5G67540,
AT3G43880, AT4G28240, AT5G56220, AT1G52415, AT3G53860, AT5G17305, AT4G14280, AT1G04985, AT1G23580, AT5G51465, AT5G09340, AT1G29535, AT3G57930, AT5G63200, AT3G44280, AT2G15770, AT3G04960, AT2G14690, AT2G38570, AT3G29970, AT4G13150, AT2G30925, AT4G36600, AT4G36970, AT1G51560,
AT2G13555, AT4G08580, AT3G17261, AT2G27402, AT3G43420, AT3G58470, AT1G24159, AT4G26620, AT4G12840, AT3G25120, AT2G13950, AT1G19010, AT4G36980, AT5G44710, AT2G18490, AT1G58245, AT1G19500, AT5G28885, AT5G57650, AT1G53645, AT4G04265, AT5G28220, AT1G71235, AT3G52700, AT1G15600,
AT5G65290, AT1G35830, AT2G47485, AT4G23885, AT2G45460, AT3G24255, TRM9, AT1G51920, AT2G46375, AT5G39940, AT2G25460, AT2G15180, AT5G48790, NOXY2, AT3G29794, AT4G05612, AT1G70620, AT5G38160, AT3G51700, AT5G09390, AT5G63625, AT3G51642, AT2G35080, AT3G02677, AT2G37950,
AT5G64401, AT4G16146, AT1G53800, AT1G80970, AT5G19920, AT5G27606, AT5G50360, AT1G09910, AT4G30060, AT4G23540, AT4G21020, AT2G07772, AT2G07721, AT3G57310, AT1G32720, AT4G26040, AT1G70780, AT5G54320, AT3G01230, AT3G42075, AT3G24250, AT3G26539, AT5G25490, AT5G65170, AT3G04860,
AT3G28880, AT4G08730, AT4G32270, AT4G01435, AT1G79190, AT5G55450, AT1G27710, AT3G24570, AT3G19613, AtS40-3, AT3G22450, AT5G11660, AT4G12340, AT1G24660, AT5G62140, AT2G35935, AT5G25755, RR24, AT5G46140, AT1G70100, AT2G26695, AT5G37420, AT1G62045, AT1G14688, AT2G25990,
AT4G10870, AT5G52530, AT2G33400, AT3G57380, AT3G46800, AT3G59245, AT5G25195, AT2G25270, AT2G25720, AT1G80280, AT3G42130, AT1G07476, AT5G59865, AT2G34240, AT4G23490, APD3, AT1G66465, AT2G46567, AT1G05085, AT2G46000, AT4G14980, AT5G42825, AT2G21980, ASG1, AT4G09530,
AT4G08867, AT5G22070, AT4G39130, AT2G15029, AT5G40700, AT1G76190, AT5G14540, AT5G06755, AT2G19000, AT3G26360, AT5G07165, AT5G07970, emb2738, AT5G63085, AT5G35540, AT4G28150, AT2G45060, AT4G36460, AT1G48200, AT3G60520, AT5G38300, AT5G27560, AT1G63610, AT3G10880, AT5G44566,
AT4G24090, AT1G13990, AT1G79915, AT3G52905, AT1G01920, AT5G14602, AT4G36795, AT1G60670, AT3G44405, AT2G33847, AT3G45530, AT3G15250, AT5G66340, AT5G66607, AT3G45830, AT3G44430, AT1G31960, AT5G44570, AT5G53020, AT1G78995, AT2G24460, AT4G36640, AT5G66780, AT5G58920, AT3G24150,
AT1G76870, AT3G62190, AT3G63050, AT4G23390, AT3G46810, AT1G44191, AT5G03995, AT1G51770, AT4G21950, AT3G62140, AT3G02255, AT1G31270, AT3G14140, AT3G01961, AT3G27475, AT1G29850, AT4G34070, AT1G74440, AT5G46220, AT5G02740, TRFL10, AT1G30260, AT1G65510, AT5G35890, AT2G07626,
AT1G60640, AT1G76230, AT5G65520, AT4G09440, AT2G25570, AT1G17065, AT5G27093, AT5G01895, BNS, AT3G25577, AT2G01050, AT4G16000, AT3G04640, AT4G10430, AT1G65425, AT2G07634, AT5G40510, AT2G46230, AT1G52870, AT5G39220, AT5G15000, AT4G09660, AT1G06010, AT4G24070, AT4G38005,
AT3G55672, AT2G31265, AT4G18400, AT4G30662, AT4G09850, AT5G63340, AT3G03500, AT1G28375, AT4G19480, AT1G52680, AT4G39420, AT3G48410, AT5G57535, AT1G35880, AT4G35430, AT3G01560, AT5G22150, AT5G53770, AT2G10260, KIN1, AT2G31940, AT3G22415, AT4G31340, AT1G61667, EMB2777,
AT3G01360, AT1G33710, AT1G63200, AGP3, AT3G28790, AT2G41600, AT3G42565, AT1G24148, AT3G27590, AT3G10460, AT3G12775, AT2G43945, AT3G01060, AT5G23680, AT1G21925, AT4G16400, AT3G12460, AT3G57890, TRM31, AT5G36470, AT4G18630, AT5G54035, AT3G28780, AT1G35430, AT1G80060,
AT5G66440, AT3G20555, AT2G48100, AT5G28560, AT1G54240, AT2G24350, AT5G39170, AT1G30190, AT1G06320, AT4G27580, AT2G34655, AT4G10200, AT3G01311, AT5G65925, AT5G62780, TRM13, AT4G35980, AT3G06870, AT5G59400, AT1G73510, AT4G10280, AT1G69890, AT5G06790, AT4G18580, AT3G48480,
AT5G35737, AT5G07170, AT2G28140, AT1G55915, AT3G24780, AT4G10050, AT5G01790, AT4G39675, AT3G50350, AT1G39070, AT4G21865, AT2G34340, AT2G13845, AT5G26260, AT1G72545, AT4G13030, AT2G31345, AT2G26920, AT4G36515, AT1G49870, AT3G59120, AT5G43120, AT2G19146, AT1G77525, AT1G03830,
AT5G56920, AT1G45243, AT5G59930, AT4G35655, AT1G44780, AT1G21695, AT2G11405, AT1G55430, AT2G37910, AT5G37470, AT3G21610, AT2G32970, ZW18, AT2G26940, AT1G20740, AT5G35475, AT5G60260, AT1G48725, AT5G22765, AT3G05130, AT5G16330, AT3G26395, AT2G07981, AT5G36450, G2484-1,
AT4G02160, AT5G08540, AT4G37100, AT4G01870, AT1G43680, AT1G24220, AT1G75420, AT5G33330, AT2G19460, AT1G68937, AT1G65150, AT4G08545, AT5G51840, AT1G25275, AT5G26100, AT4G03505, AT1G68340, AT4G25620, AT1G33230, AT4G00525, AT1G53450, AT3G36659, AT3G05600, AT1G44920, AT3G01326,
AT3G04360, AT2G29995, AT1G32690, AT3G15358, AT5G42146, AT5G08750, AT3G53270, SUE4, AT3G25573, AT4G32560, AT3G03350, AT4G09770, AT3G60260, AT1G55755, AT5G42640, AT5G19810, AT5G36080, AT2G07662, LETM2, AT2G46220, AT5G25520, AT1G75770, AT3G50910, AT1G61840, AT3G03890,
AT4G07526, AT5G55210, AT2G42230, AT4G33550, AT3G27030, AT3G62990, HBP1, AT3G22560, AT4G01960, AT1G64355, AT1G68960, AT5G25410, AT1G65720, AT1G50770, AT4G02190, AT4G36510, AT2G40520, AT5G28320, AT3G15770, AT3G54060, AT4G15120, AT5G34881, AT1G12810, AT3G09140, AT4G16695,
AT3G16760, AT4G28180, AT3G22961, AT5G55410, AT3G27640, AT3G04854, AT2G07774, AT5G22160, AT4G35987, AT4G09731, AT3G54750, AT4G15750, AT1G75360, AT3G09000, AT2G18200, AT4G39140, GRP3S, AT4G00890, AT5G13620, AT2G13905, AT4G07932, AT2G03640, AT1G21950, AT5G28615, AT2G45243,
AT5G44563, EMB2759, AT1G15825, AT2G12945, AT5G03360, AT2G40955, AT1G74730, AT4G13450, AT5G13890, AT5G04090, AT2G40711, AT4G22440, AT1G45165, AT3G19200, AT1G32000, AT1G26976, AT3G21000, AT5G53880, AT4G29110, AT5G16430, AT5G19590, AT2G14045, AT3G48550, AT4G17540, AT5G48370,
AT4G29710, AT1G30130, AT3G46300, AT3G08020, AT3G06455, AT1G69470, AT3G30220, AT3G27500, AT4G22505, AT1G69526, MT3, AT4G31405, AT5G36240, AT1G39060, AT3G52561, AT2G02610, AT3G49305, AT4G15840, AT3G48343, AT1G40129, AT1G16630, AT2G36030, AT2G34325, AT3G01030, AT3G44718,
AT4G13860, AT4G30670, AT4G16670, AT5G02510, AT3G17900, AT2G45380, AT1G57760, AT2G33010, AT2G39851, AT1G19960, AT5G39200, AT3G10040, AT1G12030, AT4G21890, AT1G69980, AT2G01175, AT2G41505, AT2G38580, AT2G22510, AT1G41920, AT5G34869, AT1G30890, AT4G16610, AT1G53040, AT4G23780,
AT2G47844, AT1G30475, AT3G13510, AT5G12980, AT5G05285, ECT5, SLT1, AT1G22680, AT2G37780, AT5G19473, AT3G42310, AT3G20350, AT4G28260, AT4G02655, AT5G04860, AT2G44240, AT4G24200, AT2G27535, AT5G20370, AT3G49601, AT1G12080, AT4G12850, AT1G04895, AT5G20460, AT2G39950,
APD2, AT3G59130, AT3G56410, AT1G15830, AT2G04235, AT2G24205, AT4G16840, AT5G25920, TRM12, AT1G29620, AT5G21950, AT4G22463, AT5G05330, AT5G25340, AT1G06750, AT5G46440, AT5G16920, AT2G27780, AT2G44525, AT1G03320, AT3G19615, AT1G29800, AT1G54590, AT4G23440, AT4G33600,
AT1G28240, AT1G80940, AT5G23920, AT1G36623, AT1G67035, EMB1241, AT3G13857, AT4G21740, AT2G29620, AT4G14200, AT4G25315, AT4G08868, AT1G52530, AT5G58510, AT3G61280, AT5G45470, AT1G22510, AT5G37520, AT1G54953, AT3G56570, AT1G73380, AT1G72030, AT5G23890, AT4G28030, AT3G13420,
AT2G20619, AT2G22320, AT4G11540, AT3G07660, AT4G35110, AT1G52440, AT5G25210, AT3G28720, AT1G22200, AT1G27090, AT5G55600, AT3G15040, AT4G32342, AT3G15860, AT3G01327, AT1G63615, AT1G23670, AT5G67610, AT5G60945, AT4G39630, AT4G19485, AT1G56660, AT4G38820, AT2G37975, AT3G13630,
NOV, GRP5, AT5G10890, AT2G19365, AT1G71480, AT4G13500, AT5G55890, AT1G50630, AT1G32730, AT5G40290, AT3G23900, AT3G01175, AT1G47495, AT5G48690, AT5G45320, AT4G17010, AT5G27889, AT5G38920, AT5G24355, AT3G60328, AT2G10970, AT4G29310, AT5G36550, AT5G13560, AT1G29220,
AT3G18310, AT4G12690, AT5G44150, AT3G11402, AT4G03200, AT4G16510, AT5G60700, AT5G05570, AT3G13030, AT1G57600, AT1G01400, AT1G75717, AT4G22830, AT5G44730, AT5G06610, AT5G39010, AT2G40570, AT5G35430, AT2G22940, AT3G15635, AT3G23123, AT2G33793, AT1G50575, AT3G26850, AT5G59610,
EDA18, AT1G31760, AT5G46820, AT1G54957, AT2G18070, AT1G65200, AT5G01881, AT1G12830, AT1G11112, AT3G11160, AT3G26110, AT5G13140, AT5G04610, AT1G32280, AT4G18372, AT2G38160, AT5G10650, AT1G69150, AT3G24060, AT4G03940, AT5G53030, AT1G75980, AT2G03570, AT1G12672, AT1G35210,
AT1G08040, AT1G64360, AT2G44230, TRM22, AT3G30580, AT5G50840, AT3G07210, AT4G12735, AT2G17710, AT5G10070, AT1G62730, AT1G55535, AT1G43730, AT1G77880, AT1G63960, AT1G68580, AT5G57700, AT4G03298, AT1G24350, AT3G52350, AT4G26055, AT2G01580, AT5G51390, AT3G58585, AT2G40440,
AT3G48208, AT5G48175, AT4G37608, AT4G07675, AT1G58225, AT1G51035, AT3G60070, AT5G08440, AT1G76728, BCP1, AT1G50290, AT3G07200, AT5G03580, AT3G57250, AT5G65613, AT3G12470, AT2G37870, AT1G09625, AT2G11025, AT1G26650, ENH1, AT5G45277, AT2G19290, AT1G70949, AT2G32910,
AT2G02440, AT4G01210, AT3G48131, TRM15, AT2G11010, AT1G44740, AT4G15056, AT4G35375, AT5G17350, AT5G54370, TRM10, AT4G22495, AT3G58150, EMB3006, AT1G04280, AT2G05915, AT1G13635, AT5G01225, AT1G20683, AT5G05598, AT1G12120, ACI1, AT2G19340, AT1G14048, AT2G42395,
AT1G15970, AT2G20250, AT3G30305, AT5G57120, AT3G24929, AT5G44495, HON4, AT5G64190, AT5G18720, AT5G50365, AT3G47341, AT3G44140, AT3G42786, AT2G15610, AT4G14290, AT4G02250, AT1G74530, AT2G03630, AT4G31570, AT5G67390, AT1G24577, AT5G14550, RFC3, AT5G08770, AT5G57510,
AT3G13403, AT2G34355, AT2G29925, AT5G38190, AT2G45135, AT1G01305, AT1G13970, AT5G01480, AT2G27390, AT1G03687, AT4G30090, AT5G22460, AT2G09388, AT3G62499, AT2G44210, AT2G39210, AT5G33393, AT1G72060, AT3G52710, AT3G16660, AT2G29654, AT5G43755, AT2G38630, AT4G32080, AT3G44428,
AT2G15860, AT5G66600, AT3G57440, AT5G01070, AT5G26790, AT4G32590, AT2G30990, AT1G16870, AT3G06070, AT1G10740, AT5G53240, AT3G12590, AT1G77960, AT5G61412, AT5G06930, AT2G19420, AT1G47570, AT1G73750, AT5G05113, AT2G41440, AT5G17210, AT3G15578, AT2G07638, AT2G46735, AT1G17430,
AT1G47660, AT1G23850, AT2G27430, AT2G36724, AT1G66440, AT2G15580, AT2G10965, AT3G15115, AT3G57950, AT2G29180, AT1G55240, AT1G47497, AT4G32870, AT3G22970, AT5G04937, AT2G44820, AT5G57950, AT3G52075, AT5G38378, AT1G22630, AT2G11215, AT1G56020, AT5G18880, AT3G42560, AT4G39690,
AT3G10250, AT1G02540, AT4G21500, AT4G07325, AT3G09120, AT3G18295, AT3G56590, AT5G05250, AT1G63205, AT5G28610, AT4G12495, AT3G46990, AT3G16175, AT2G42930, AT3G26140, AT2G07625, AT3G54240, AT2G27285, AT3G15111, AT5G16030, SAT32, AT3G59370, AT5G19030, AT2G28625, AT3G27570,
AT1G07990, AT5G49440, AT3G50580, AT3G18250, AT2G39560, AT1G02320, AT1G71730, AT4G40045, AT5G27220, AT1G56620, AT5G13340, AT1G21651, AT3G06895, AT4G04404, AT2G02620, AT1G16290, AT4G17140, AT1G79740, AT2G36220, AT2G29605, AT5G67245, AT5G27710, AT4G02550, AT2G21810, AT1G63520,
AT3G15530, AT5G07572, AT2G11271, AT2G25670, IQD7, ATIM, AT5G57910, AT3G12010, AT3G19970, AT4G11790, AT4G37020, AT3G12710, AT1G11480, AT5G24570, AT4G03565, TRM27, AT3G27415, AT1G18740, AT1G24600, AT5G42690, AT2G22720, AT2G30960, AT5G24130, AT1G26240, AT1G19260,
AT2G14289, AT4G15710, AT1G52910, AT1G79770, AT2G11522, DTA2, AT1G76955, AT3G61870, AT3G10527, AT1G70209, AT3G02673, AT3G04890, UNE15, AT5G44585, AT3G45160, AT4G11800, AT2G46060, AT1G20100, AT3G12640, AT1G30170, AT5G41810, AT4G38090, AT5G18740, AT1G10750, AT4G10860,
AT5G43230, AT2G44600, AT4G36925, AT1G65484, AT5G01030, AT4G15460, AT5G54450, AT4G25330, AT1G52905, AT4G35680, iqd8, AT2G24870, AT4G33810, AT5G05040, AT4G19985, AT4G28290, AT1G35215, AT4G36370, AT3G29450, AT2G39725, AT2G15670, AT4G34560, AT1G69660, AT2G07830, AT1G23201,
AT1G75785, AT3G44690, AT5G26090, AT3G11760, AT1G02290, AT1G04030, AT5G46230, AT4G20953, AT5G38050, AT5G21080, AT4G05220, AT3G49307, AT4G38225, AT3G22430, AT5G10060, AT5G46670, AT1G41820, AT5G07490, AT5G37620, AT2G28150, AT1G14990, AT3G29633, AT1G30455, AT1G15230, AT1G36920,
AT1G43145, AT5G64687, AT5G48050, AT5G51170, AT5G07730, AT2G35555, AT2G42320, AT2G15240, AT3G48675, AT4G16535, AT1G03710, AT5G30360, AT5G15853, BBX28, AT1G79020, AT1G08120, AT3G59880, AT5G10660, AT5G63000, AT1G43760, AT1G02180, AT3G26135, AT2G31335, AT2G21195, AT5G27247,
AT1G21866, AT2G28085, AT4G20565, AT3G28650, AT5G54350, AT1G76780, AT4G11390, AT5G49540, AT5G37478, AT5G37220, AT4G35725, AT5G36739, AT3G54520, AT3G10840, AT2G25055, AT2G25565, AT5G57123, AT1G55175, RCI2A, AT1G10380, AT3G11405, AT2G04410, AT1G58223, AT2G43386, AT2G43110,
AT3G43930, AT2G33350, Cand3, AT5G50610, AT1G56530, ENODL8, AT5G26890, AT5G02550, AT5G52965, AT2G46460, AT3G29785, AT3G24640, AT1G23710, AT4G35165, AT1G53655, AT4G24600, AT4G16180, AT4G16100, AT1G30020, AT3G04270, AT1G71760, AT3G48835, AT3G31560, AT5G36400, AT5G15685,
AT3G17890, AT1G55265, AT1G08165, AT4G02880, AT2G03930, AT1G15010, AT1G63206, AT1G35890, AT4G34881, AT2G17960, AT1G64455, AT2G06025, AT1G52342, AT5G42785, AT5G54150, AT1G27461, AT4G05270, AT3G20380, AT2G35290, AT5G27170, AT2G27770, AT5G60150, AT2G05753, AT5G53620, AT1G24390,
AT2G41050, AT3G57570, AT5G31412, AT5G18735, AT4G20720, AT3G54290, AT4G17680, AT3G18940, AT5G50910, AT3G46540, AT5G35195, AT1G62480, AT3G17670, AT4G04730, AT1G19110, AT2G32500, AT3G23910, AT3G11165, AT5G15533, AT1G09920, AT3G06340, AT5G66595, AT2G22426, AT4G02360, AT4G14805,
AT5G22530, AT3G10605, AT5G12240, AT5G39800, AT5G13565, AT3G51090, AT4G29590, AT3G46190, AT1G76705, AT5G67550, AT5G41763, AT2G23940, AT1G29180, AT1G09370, AT2G03567, AT4G21620, AT3G14200, AT1G33050, AT2G29070, AT4G22490, AT1G77910, AT5G04347, AT5G17280, AT1G36980, AT5G14260,
AT5G61490, AT1G06810, AT2G35585, AT5G12043, AT3G26085, AT4G39860, AT1G71240, AT3G24506, AT5G35604, AT3G28020, AT1G14710, AT3G26237, AT1G17820, AT3G51644, AT1G05783, AT4G19090, AT1G52430, AT5G56985, AT1G67235, AT2G04380, AT4G19270, AT2G18910, AT3G32380, AT3G50800, AT3G25727,
AT5G25756, AT3G48209, AT2G42065, AT3G53400, AT5G13070, AT5G42370, AT4G28300, AT4G05091, AT3G18235, AT5G08360, AT1G48330, AT3G51000, AT5G17160, AT5G08500, AT1G63810, AT1G29355, AT4G22630, AT3G11420, AT1G62420, AT1G30070, AT5G18640, AT2G44870, AT1G18940, AT3G28420, AT2G42560,
AT5G54043, AT5G26190, AT3G52070, AT1G01570, AT1G12320, AT5G05430, AT3G23255, AT1G34812, AT3G11060, AT5G54870, AT5G42220, AT1G62850, AT3G21405, AT3G24460, AT4G01575, AT3G01185, AT2G04137, AT3G01331, AT1G16820, AT3G19540, AT4G33590, AT4G09649, AT4G20220, AT1G01130, AT1G35353,
AT3G24450, AT2G26470, AT4G21213, AT5G25950, AT5G09570, AT5G52155, AT4G28820, AT2G41380, AT4G12950, TRM24, AT5G66820, AT1G65070, AT1G68390, AT1G44224, AT3G29763, AT4G23493, AT2G02590, AT2G15110, AT1G35220, AT5G33806, AT2G04063, AT1G73490, AT4G14650, AT1G36970, AT4G01897,
AT2G19090, AT1G11970, AT2G25560, AT4G25845, AT2G11626, AT3G13240, AT5G66090, AT2G02835, AT3G20155, AT3G05570, AT1G53265, AT5G26270, AT2G31560, AT4G25030, AT5G01445, AT3G58110, AT1G52710, AT3G20170, AT2G19550, AT3G54363, AT1G55160, AT1G19130, AT5G24340, AT1G17665, AT3G45900,
AT1G10880, AT3G54080, AT4G10070, AT5G33406, AT4G23355, AT3G42940, AT1G05040, AT4G13530, AT1G14770, AT2G30930, AT2G19660, AT1G44960, AT2G07280, AT3G52100, AT5G27990, AT1G31095, AT1G53980, AT4G09210, AT4G19590, AT2G23690, AT2G35155, AT2G37805, AT1G76210, AT2G40800, AT2G10455,
AT4G20760, AT5G65225, AT5G33898, AT5G47229, AT5G17950, AT5G24215, AT3G62050, AT1G22520, AT2G07200, AT1G53560, AT1G50340, AT5G42070, AT1G28080, AT2G22145, AT5G16650, AT3G11560, AT1G15760, AT5G28235, AT5G23760, AT5G66860, AT1G44542, AT1G26762, AT3G45620, TRM21, AT5G04480
